Pathway: Valine, leucine and isoleucine degradation - Desulfovibrio fairfieldensis
KEGG pathway dfi00280
Organism: Desulfovibrio fairfieldensis (Prokaryotes > Bacteria > Thermodesulfobacteriota > Desulfovibrio)
Projected from a reference pathway through KEGG orthologs, so not all of it need apply to this organism.
Class: Metabolism > Amino acid metabolism

Reactions
L-Leucine <=> 4-Methyl-2-oxopentanoate. L-Leucine + 2-Oxoglutarate <=> 4-Methyl-2-oxopentanoate + L-Glutamate (R01090, EC 2.6.1.42). Catalysed by branched-chain amino acid aminotransferase: AXF13_11265, AXF13_12755.
Enzyme N6-(dihydrolipoyl)lysine => Enzyme N6-(lipoyl)lysine. Enzyme N6-(dihydrolipoyl)lysine + NAD+ <=> Enzyme N6-(lipoyl)lysine + NADH + H+ (R07618, EC 1.8.1.4). Catalysed by dihydrolipoyl dehydrogenase: AXF13_05665.
(S)-3-Hydroxyisobutyrate <=> (S)-Methylmalonate semialdehyde. (S)-3-Hydroxyisobutyrate + NAD+ <=> (S)-Methylmalonate semialdehyde + NADH + H+ (R05066, EC 1.1.1.31). Catalysed by 3-hydroxyisobutyrate dehydrogenase: AXF13_06915.
L-Valine <=> 3-Methyl-2-oxobutanoic acid. L-Valine + 2-Oxoglutarate <=> 3-Methyl-2-oxobutanoic acid + L-Glutamate (R01214, EC 2.6.1.42). Catalysed by branched-chain amino acid aminotransferase: AXF13_11265, AXF13_12755.
2-Methyl-3-oxopropanoate => Propanoyl-CoA. 2-Methyl-3-oxopropanoate + CoA + NAD+ <=> Propanoyl-CoA + CO2 + NADH + H+ (R00922, EC 1.2.1.27). Catalysed by malonate-semialdehyde dehydrogenase (acetylating) / methylmalonate-semialdehyde dehydrogenase: AXF13_01460, AXF13_12170.
L-Isoleucine <=> (S)-3-Methyl-2-oxopentanoic acid. L-Isoleucine + 2-Oxoglutarate <=> (S)-3-Methyl-2-oxopentanoic acid + L-Glutamate (R02199, EC 2.6.1.42). Catalysed by branched-chain amino acid aminotransferase: AXF13_11265, AXF13_12755.
